RNA processing > messenger ribonucleoparticle (mRNP) export > TREX-2 mRNP trafficking complex
Daucus carota, MapMan bin assignment (PLAZA 5.0)

Identifier: 16.10.2
Parent bin: RNA processing > messenger ribonucleoparticle (mRNP) export
Child terms with annotated genes: RNA processing > messenger ribonucleoparticle (mRNP) export > TREX-2 mRNP trafficking complex > scaffold component GANP/SAC3 (4); RNA processing > messenger ribonucleoparticle (mRNP) export > TREX-2 mRNP trafficking complex > component PCID2/Thp1 (1); RNA processing > messenger ribonucleoparticle (mRNP) export > TREX-2 mRNP trafficking complex > centrin component CEN1/2 (2); RNA processing > messenger ribonucleoparticle (mRNP) export > TREX-2 mRNP trafficking complex > component DSS1/Sem1 (3)

RNA processing > messenger ribonucleoparticle (mRNP) export > TREX-2 mRNP trafficking complex > scaffold component GANP/SAC3 (4):
DCAR_005053 DCAR_027134 DCAR_005047 DCAR_027697

RNA processing > messenger ribonucleoparticle (mRNP) export > TREX-2 mRNP trafficking complex > component PCID2/Thp1 (1):
- DCAR_011978

RNA processing > messenger ribonucleoparticle (mRNP) export > TREX-2 mRNP trafficking complex > centrin component CEN1/2 (2):
DCAR_010897, DCAR_025730

RNA processing > messenger ribonucleoparticle (mRNP) export > TREX-2 mRNP trafficking complex > component DSS1/Sem1 (3):
- DCAR_021565
- DCAR_021678
- DCAR_016492
